Sec pathway in Peptoclostridium acidaminophilum DSM 3953

Genome GCF_000597865.1 (Clostridia); 7 of 9 orthologous groups present.

- SecA, Preprotein translocase subunit SecA (COG0653): EAL2_RS08790 (WP_025436031.1, 914 aa)
- SecE, Preprotein translocase subunit SecE (COG0690): EAL2_RS00675 (WP_025434521.1, 70 aa)
- SecG, Protein translocase subunit SecG (COG1314): EAL2_RS07845 (WP_025435851.1, 75 aa)
- SecY, Preprotein translocase subunit SecY (COG0201): EAL2_RS00845 (WP_025434554.1, 422 aa)
- Srp, Signal recognition particle GTPase Srp/Ffh (COG0541): EAL2_RS06145 (WP_025435522.1, 449 aa)
- FtsY, Signal recognition particle GTPase FtsY (COG0552): EAL2_RS06135 (WP_025435520.1, 434 aa)
- YidC, Membrane protein insertase Oxa1/YidC/SpoIIIJ (COG0706): EAL2_RS10940 (WP_025436424.1, 230 aa)
Not found in this genome: SecB (COG1952), Oxa1 (COG1422)
